MapMan bin: Cellular respiration > glycolysis > methylglyoxal degradation > glutathione-independent glyoxalase (GLY-III)
Species: Malus domestica
Database: MapMan bin assignment (PLAZA 5.0)
Identifier: 2.1.2.3
Parent bin: Cellular respiration > glycolysis > methylglyoxal degradation

Genes assigned to this bin (2):
- MD09G1281600
- MD09G1281500
